# Multi-process regulation > SnRK1-kinase regulatory system > SnRK1 protein kinase complex > regulatory subunit gamma

Organism: Malus domestica
Source: MapMan bin assignment (PLAZA 5.0)

Genes assigned to this bin (5):
- MD16G1077600
- MD13G1077800
- MD14G1157900
- MD06G1142700
- MD13G1077700

Identifier: 27.3.1.3
Parent bin: Multi-process regulation > SnRK1-kinase regulatory system > SnRK1 protein kinase complex
